Organism: Cryobacterium cheniae. Proteins placed by automatic annotation (unreviewed entries).

Sub-pathway: L-valine from pyruvate
Step 1 of 4: acetolactate synthase (EC 2.2.1.6). Genes: ilvN (E3T23_06425, A0A4R8XRP8), E3T23_06430 (A0A4R8XUQ9)
  2 pyruvate + H(+) = (2S)-2-acetolactate + CO2 [RHEA:25249]
Step 2 of 4: ketol-acid reductoisomerase (NADP(+)) (EC 1.1.1.86); ketol-acid reductoisomerase [NAD(P)(+)] (EC 1.1.1.383). Genes: ilvC (E3T23_06420, A0A4V3II93)
  (2R)-2,3-dihydroxy-3-methylbutanoate + NADP(+) = (2S)-2-acetolactate + NADPH + H(+) [RHEA:22068]
  (2R,3R)-2,3-dihydroxy-3-methylpentanoate + NADP(+) = (S)-2-ethyl-2-hydroxy-3-oxobutanoate + NADPH + H(+) [RHEA:13493]
Step 3 of 4: dihydroxy-acid dehydratase (EC 4.2.1.9). Genes: ilvD (E3T23_06435, A0A4R8XQ25)
  (2R)-2,3-dihydroxy-3-methylbutanoate = 3-methyl-2-oxobutanoate + H2O [RHEA:24809]
  (2R,3R)-2,3-dihydroxy-3-methylpentanoate = (S)-3-methyl-2-oxopentanoate + H2O [RHEA:27694]
Step 4 of 4: branched-chain-amino-acid transaminase (EC 2.6.1.42). Genes: E3T23_06360 (A0A4R8XRN7)
  L-isoleucine + 2-oxoglutarate = (S)-3-methyl-2-oxopentanoate + L-glutamate [RHEA:24801]
  L-valine + 2-oxoglutarate = 3-methyl-2-oxobutanoate + L-glutamate [RHEA:24813]
  L-leucine + 2-oxoglutarate = 4-methyl-2-oxopentanoate + L-glutamate [RHEA:18321]

Pathway: L-valine biosynthesis (amino-acid biosynthesis) in Cryobacterium cheniae.
